Organism: Sorangium cellulosum So ce56. Proteins placed by automatic annotation (unreviewed entries).

Sub-pathway: L-cysteine from L-serine
Step 2 of 2: cysteine synthase (EC 2.5.1.47). Genes: cysK7 (sce7375, A9EYH5), cysK3 (sce4641, A9F9U7), cysK4 (sce4786, A9FF28), cysK2 (sce3525, A9GRV5)
  O-acetyl-L-serine + hydrogen sulfide = L-cysteine + acetate [RHEA:14829]

Pathway: L-cysteine biosynthesis (amino-acid biosynthesis) in Sorangium cellulosum So ce56.
